Secologanin and strictosidine biosynthesis

Organism: Olea europaea
Source: Plant Reactome R-OEU-1119438; GO: terpenoid biosynthetic process (GO:0016114)

Inferred computationally, by protein orthology, from the curated rice pathway; names of forms and residue numbers follow that pathway's proteins.

Part of: Secondary metabolism

Steps in order:

1. Aromatic-L-amino-acid decarboxylase
Reaction: L-Trp -> CO2 + tryptamine
Takes place in: cytosol
Catalysed by: Tryptophan decarboxylase, aromatic-L-amino-acid decarboxylase activity (EC 4.1.1.28)
Where:
  L-Trp = L-tryptophan zwitterion
  Tryptophan decarboxylase = any of Homologues of Tryptophan decarboxylase (LOC_OS05G43510.1), OE9A000744
  Homologues of Tryptophan decarboxylase (LOC_OS05G43510.1) = any of OE9A094428, OE9A073377, OE9A082511, OE9A011752
Leads to: step 2
Leads on, in another pathway, to: tryptamine+H2O+O2->ammonia+indole acetaldehyde+H2O2 (in IAA biosynthesis I); tryptamine+O2+NADPH->N-hydroxyl-tryptamine+H2O+NADP+ (in IAA biosynthesis I)

2. Strictosidine synthase
Reaction: tryptamine + secologanin -> strictosidine + H2O
Takes place in: cytosol
Catalysed by: strictosidine synthase, strictosidine synthase activity (EC 3.5.99.13)
Where:
  strictosidine = 3alpha(S)-strictosidine
  strictosidine synthase = any of Homologues of strictosidine synthase (LOC_OS10G39710.1), Homologues of strictosidine synthase (LOC_OS03G53950.1), OE9A060154, Homologues of strictosidine synthase (LOC_OS07G42250.1), OE9A117170
  Homologues of strictosidine synthase (LOC_OS10G39710.1) = any of OE9A066366, OE9A006268, OE9A058733
  Homologues of strictosidine synthase (LOC_OS03G53950.1) = any of OE9A009357, OE9A093292, OE9A056625, OE9A007242
  Homologues of strictosidine synthase (LOC_OS07G42250.1) = any of OE9A065518, OE9A064668, OE9A066940

Participating genes (17): OE9A000744, OE9A006268, OE9A007242, OE9A009357, OE9A011752, OE9A056625, OE9A058733, OE9A060154, OE9A064668, OE9A065518, OE9A066366, OE9A066940, OE9A073377, OE9A082511, OE9A093292, OE9A094428, OE9A117170